Organism: Perkinsus marinus ATCC 50983. Proteins placed by automatic annotation (unreviewed entries).

Sub-pathway: myo-inositol from D-glucose 6-phosphate
Step 1 of 2: inositol-3-phosphate synthase (EC 5.5.1.4). Genes: Pmar_PMAR025656 (C5KIM8), Pmar_PMAR029607 (C5KWY3), Pmar_PMAR014476 (C5L5G1), Pmar_PMAR024712 (C5M140), Pmar_PMAR024713 (C5M141)
  D-glucose 6-phosphate = 1D-myo-inositol 3-phosphate [RHEA:10716]
Step 2 of 2: inositol-phosphate phosphatase (EC 3.1.3.25). Genes: Pmar_PMAR020535 (C5L7A8)
  a myo-inositol phosphate + H2O = myo-inositol + phosphate [RHEA:24056]

Pathway: myo-inositol biosynthesis (polyol metabolism) in Perkinsus marinus ATCC 50983.
